Terpenoid backbone biosynthesis in Brachyspira pilosicoli WesB
Subsystem of AGORA2 Brachyspira pilosicoli WesB, a genome-scale metabolic model of Brachyspira pilosicoli WesB, version 2.01. It holds 18 reactions and 15 genes.

reaction | equation | compartment | EC | gene rule | PMID
1-deoxy-D-xylulose 5-phosphate synthase | Glyceraldehyde 3-phosphate + H+ + Pyruvate -> CO2 + 1-deoxy-D-xylulose 5-phosphate | cytosol | 4.1.3.37 | 1161918.5.795.peg | -
1-deoxy-D-xylulose reductoisomerase, reversible | 1-deoxy-D-xylulose 5-phosphate + H+ + NADPH <-> 2-C-methyl-D-erythritol 4-phosphate + NADP+ | cytosol | 1.1.1.267 | WESB_RS08145 or WP_014933349.1 | -
2-C-methyl-D-erythritol 4-phosphate cytidylyltransferase | 2-C-methyl-D-erythritol 4-phosphate + CTP + H+ -> 4-(cytidine 5-diphospho)-2-C-methyl-D-erythritol + Diphosphate | cytosol | 2.7.7.60 | WESB_RS12935 or WP_014934102.1 | -
4-(cytidine 5-diphospho)-2-C-methyl-D-erythritol kinase | 4-(cytidine 5-diphospho)-2-C-methyl-D-erythritol + ATP -> 2-phospho-4-(cytidine 5-diphospho)-2-C-methyl-D-erythritol + ADP + H+ | cytosol | 2.7.1.148 | WESB_RS01120 | -
2-C-methyl-D-erythritol 2,4-cyclodiphosphate synthase | 2-phospho-4-(cytidine 5-diphospho)-2-C-methyl-D-erythritol -> 2-C-methyl-D-erythritol 2,4-cyclodiphosphate + CMP | cytosol | 4.6.1.12 | WP_014932555.1 or WESB_RS03300 | -
2C-methyl-D-erythritol 2,4 cyclodiphosphate dehydratase | 2-C-methyl-D-erythritol 2,4-cyclodiphosphate + NADH -> 1-hydroxy-2-methyl-2-(E)-butenyl 4-diphosphate + H2O + NAD+ | cytosol | 1.17.7.1 | WESB_RS11930 | -
1-hydroxy-2-methyl-2-(E)-butenyl 4-diphosphate reductase (dmpp) | 1-hydroxy-2-methyl-2-(E)-butenyl 4-diphosphate + H+ + NADH -> Dimethylallyl diphosphate + H2O + NAD+ | cytosol | 1.17.1.2 | WESB_RS05385 or WP_014932897.1 | -
4-hydroxy-3-methylbut-2-enyl diphosphate reductase (NADP), reversible | 1-hydroxy-2-methyl-2-(E)-butenyl 4-diphosphate + H+ + NADPH <-> Dimethylallyl diphosphate + H2O + NADP+ | cytosol | 1.17.1.2 | WP_014932897.1 or WESB_RS05385 | -
dimethylallyl-diphosphate:leachianone-G 2-dimethylallyltransferase | Dimethylallyl diphosphate + Leachianone G <-> Diphosphate + Sophoraflavanone G | cytosol | - | WESB_RS06765 or WP_014933124.1 | -
1-hydroxy-2-methyl-2-(E)-butenyl 4-diphosphate reductase (ipdp) | 1-hydroxy-2-methyl-2-(E)-butenyl 4-diphosphate + H+ + NADH -> H2O + Isopentenyl diphosphate + NAD+ | cytosol | 1.17.1.2 | WESB_RS05385 or WP_014932897.1 | -
all-trans-Heptaprenyltransferase | all-trans-Heptaprenyl diphosphate + Isopentenyl diphosphate -> all-trans-Octaprenyl diphosphate + Diphosphate | cytosol | 2.5.1.90 | - | -
trans-hexaprenyltranstransferase | all-trans-Hexaprenyl diphosphate + Isopentenyl diphosphate -> all-trans-Heptaprenyl diphosphate + Diphosphate | cytosol | 2.5.1.30 | - | -
Hexaprenyl-pyrophosphate-synthase | Farnesyl diphosphate + 3 Isopentenyl diphosphate -> all-trans-Hexaprenyl diphosphate + 3 Diphosphate | cytosol | 2.5.1.83 | - | -
isopentenyl-diphosphateNAD(P)+ oxidoreductase | 1-hydroxy-2-methyl-2-(E)-butenyl 4-diphosphate + H+ + NADPH -> H2O + Isopentenyl diphosphate + NADP+ | cytosol | 1.17.1.2 | WP_014932897.1 or WESB_RS05385 | -
geranylgeranyltransferase | 2 2-trans,6-trans,10-trans-geranylgeranyl diphosphate(3-) <-> Prephytoene diphosphate + Diphosphate | cytosol | 2.5.1.32 | WP_014932554.1 | -
geranylgeranyltransferase | Prephytoene diphosphate <-> Phytoene + Diphosphate | cytosol | 2.5.1.32 | WP_014932554.1 | -
geranylgeranyltransferase | Prephytoene diphosphate <-> 15-cis-Phytoene + Diphosphate | cytosol | 2.5.1.32 | WP_014932554.1 | -
S-prenyl-L-cysteine:oxygen oxidoreductase | H2O + O2 + Prenyl-L-cysteine -> L-cysteine + Hydrogen peroxide + Prenal | cytosol | - | WP_013244659.1 | -

Genes: WESB_RS01120, WESB_RS05385, WP_014932897.1, WESB_RS08145, WP_014933349.1, 1161918.5.795.peg, WP_014932554.1, WESB_RS06765, WP_014933124.1, WESB_RS11930, WP_014932555.1, WESB_RS03300, WESB_RS12935, WP_014934102.1, WP_013244659.1